# PPP4C
Organism: Homo sapiens
Modification: phosphorylation
Evidence: text mining, prediction, high-throughput screens or automatic expansion of pathway diagrams; not curated as such by hand; the effect may be indirect
Protein name: Serine/threonine-protein phosphatase 4 catalytic subunit

Proteins and sites reported downstream:
CAMK4: Thr200 [REACH; PMID 26649942]